Flagellar assembly - Janthinobacterium aestuarii
KEGG pathway jae02040
Organism: Janthinobacterium aestuarii (Prokaryotes > Bacteria > Betaproteobacteria > Janthinobacterium)
Derived from the reference map by orthology, which does not show that the pathway is active here.
Only part of this genome's gene assignments is listed here.
Class: Cellular Processes > Cell motility

[Genes]
* flgB (OPV09_12815): flagellar basal-body rod protein FlgB [K02387]
* flgB (OPV09_23580): flagellar basal-body rod protein FlgB [K02387]
* flgC (OPV09_12810): flagellar basal-body rod protein FlgC [K02388]
* flgC (OPV09_23575): flagellar basal-body rod protein FlgC [K02388]
* OPV09_23570: flagellar hook assembly protein FlgD [K02389]
* flgG (OPV09_12790): flagellar basal-body rod protein FlgG [K02392]
* flgG (OPV09_23555): flagellar basal-body rod protein FlgG [K02392]
* OPV09_12780: flagellar basal body P-ring protein FlgI [K02394]
* OPV09_12825: glucosaminidase domain-containing protein [K02395]
* flgK (OPV09_12770): flagellar hook-associated protein 1 [K02396]
* flgK (OPV09_23535): flagellar hook-associated protein 1 [K02396]
* flgL (OPV09_12765): flagellar hook-associated protein 3 FlgL [K02397]
* flgL (OPV09_23530): flagellar hook-associated protein 3 FlgL [K02397]
* flgM (OPV09_12835): negative regulator of flagellin synthesis FlgM [K02398]
* flgM (OPV09_23590): negative regulator of flagellin synthesis FlgM [K02398]
* flgN (OPV09_12830): flagellar export chaperone FlgN [K02399]
* flhB (OPV09_23645): flagellar biosynthesis protein FlhB [K02401]
* flhC (OPV09_10695): flagellar transcriptional activator FlhC [K02402]
* flhD (OPV09_10690): flagellar transcriptional activator FlhD [K02403]
* fliD (OPV09_12875): flagellar hook-associated protein 2 [K02407]
* fliD (OPV09_20630): flagellar hook-associated protein 2 [K02407]
* fliD (OPV09_23410): flagellar hook-associated protein 2 [K02407]
* fliF (OPV09_12900): flagellar M-ring protein FliF [K02409]
* fliF (OPV09_23445): flagellar M-ring protein FliF [K02409]
* fliG (OPV09_23450): flagellar motor switch protein FliG [K02410]
* fliH (OPV09_12890): flagellar assembly protein FliH [K02411]
* fliH (OPV09_23455): flagellar assembly protein FliH [K02411]
* fliI (OPV09_12885): flagellum-specific ATP synthase [K02412; EC 7.4.2.8]
* fliI (OPV09_23460): flagellum-specific ATP synthase [K02412; EC 7.4.2.8]
* fliJ (OPV09_23465): flagellar protein FliJ [K02413]
* fliO (OPV09_23490): flagellar protein FliO/FliZ [K02418]
* fliP (OPV09_12920): flagellar biosynthesis protein FliP [K02419]
* fliP (OPV09_23495): flagellar biosynthesis protein FliP [K02419]
* fliS (OPV09_12870): flagellar secretion chaperone FliS [K02422]
* fliS (OPV09_23415): flagellar secretion chaperone FliS [K02422]
* motA (OPV09_12845): flagellar motor stator protein MotA [K02556]
* motA (OPV09_20550): flagellar motor stator protein MotA [K02556]
* rpoD (OPV09_10205): RNA polymerase primary sigma factor [K03086]
* rpoD (OPV09_25075): RNA polymerase primary sigma factor [K03086]
